anaerobic energy metabolism (invertebrates, cytosol) in Heterosigma akashiwo
Subsystem of 16bestgem Heterosigma akashiwo, a genome-scale metabolic model of Heterosigma akashiwo. It holds 6 reactions and 25 genes.

1. L-Alanine:2-oxoglutarate aminotransferase (ALANINE-AMINOTRANSFERASE-RXN)
   2-oxoglutarate + L-alanine <-> L-glutamate + pyruvate  (cytosol)
   Genes: (H_akashiwo_Contig436_21_1 and H_akashiwo_Contig1_277_1 and H_akashiwo_Contig1141_2_1) or (H_akashiwo_Contig436_21_1 and H_akashiwo_Contig1_277_1) or (H_akashiwo_Contig1141_2_1) or (H_akashiwo_Contig1_277_1) or (H_akashiwo_Contig994_6_1) or (H_akashiwo_Contig7_68_1)

2. L-Aspartate:2-oxoglutarate aminotransferase (ASPAMINOTRANS-RXN)
   L-aspartate + 2-oxoglutarate <-> oxaloacetate + L-glutamate  (cytosol)
   Genes: (H_akashiwo_Contig910_2_1 and H_akashiwo_Contig13_88_1) or (H_akashiwo_Contig1153_10_3) or (H_akashiwo_Contig4_72_1) or (H_akashiwo_Contig22_15_1) or (H_akashiwo_Contig911_4_1)

3. phosphoenolpyruvate carboxykinase (4.1.1.32-RXN)
   oxaloacetate + GTP <-> CO2 + phosphoenolpyruvate + GDP  (cytosol)
   Genes: H_akashiwo_Contig1059_1_1 and H_akashiwo_Contig1247_7_1 and H_akashiwo_Contig17_5_1 and H_akashiwo_Contig1247_3_1 and H_akashiwo_Contig84_39_1 and H_akashiwo_Contig1059_3_1 and H_akashiwo_Contig1247_2_1 and H_akashiwo_Contig17_10_1

4. ATP:pyruvate O2-phosphotransferase (PEPDEPHOS-RXN)
   H+ + phosphoenolpyruvate + ADP -> pyruvate + ATP  (cytosol)
   Genes: (H_akashiwo_Contig71_27_1) or (H_akashiwo_Contig694_24_1) or (H_akashiwo_Contig61_38_1) or (H_akashiwo_Contig900_10_1)

5. phosphoenolpyruvate carboxykinase (RXN-12481)
   oxaloacetate + ITP <-> CO2 + phosphoenolpyruvate + IDP  (cytosol)
   Genes: H_akashiwo_Contig1059_1_1 and H_akashiwo_Contig1247_7_1 and H_akashiwo_Contig17_5_1 and H_akashiwo_Contig1247_3_1 and H_akashiwo_Contig84_39_1 and H_akashiwo_Contig1059_3_1 and H_akashiwo_Contig1247_2_1 and H_akashiwo_Contig17_10_1

6. (S)-malate:NAD+ oxidoreductase (MALATE-DEH-RXN)
   (S)-malate + NAD+ <-> oxaloacetate + NADH + H+  (cytosol)
   Genes: (H_akashiwo_Contig12_69_1) or (H_akashiwo_Contig51_35_1)